A KEGG organism pathway
Organism: Taeniopygia guttata (zebra finch) (Eukaryotes > Animals > Birds > Passeriformes)
Derived from the reference map by orthology, which does not show that the pathway is active here.

Reactions
* UDP-alpha-D-galactose + Procollagen 5-hydroxy-L-lysine <=> UDP + 5-(D-Galactosyloxy)-L-lysine-procollagen (R03380, EC 2.4.1.50). Catalysed by collagen beta-1,O-galactosyltransferase: COLGALT2 (100232475), COLGALT1 (115491608).
* UDP-N-acetyl-D-galactosamine + [Protein]-L-serine <=> UDP + Tn antigen (R05907, EC 2.4.1.41). Catalysed by polypeptide N-acetylgalactosaminyltransferase: GALNT10 (100218474), GALNT9 (100219937), GALNT15 (100220675), GALNT2 (100221225), GALNT12 (100222501), GALNT7 (100223249), GALNT18 (100225482), GALNT16 (100225764), GALNTL6 (100226111), GALNT3 (100227566), GALNT13 (100228620), GALNT5 (100228681), GALNT1 (100229109), GALNT14 (100229575), GALNT11 (100231024), GALNT4 (105758563), GALNT6 (115491509), GALNT17 (116809140).
* UDP-D-galactose + Tn antigen <=> UDP + Thomsen-Friedenreich antigen (R05908, EC 2.4.1.122). Catalysed by glycoprotein-N-acetylgalactosamine 3-beta-galactosyltransferase: C1GALT1 (100221974); C1GALT1-specific chaperone 1: C1GALT1C1 (100226069).
* Dolichyl phosphate D-mannose + [Protein]-L-serine <=> Dolichyl phosphate + G13027 (R07620, EC 2.4.1.109). Catalysed by dolichyl-phosphate-mannose-protein mannosyltransferase: POMT1 (100221491), POMT2 (100227792).
* UDP-D-xylose + G13051 <=> UDP + G03532 (R09290, EC 2.4.2.42). Catalysed by UDP-D-xylose:beta-D-glucoside alpha-1,3-D-xylosyltransferase: GXYLT2 (100223705), GXYLT1 (100228034).
* GDP-L-fucose + [Protein]-L-serine <=> GDP + G13052 (R09295, EC 2.4.1.221). Catalysed by peptide-O-fucosyltransferase: POFUT1 (100219075), POFUT2 (100228829).
* UDP-N-acetyl-D-glucosamine + G13052 <=> UDP + G13053 (R09296, EC 2.4.1.222). Catalysed by fringe: LFNG (100218383), MFNG (100232033), RFNG (100232663).
* CMP-N-acetylneuraminate + G13054 <=> CMP + G05914 (R09297, EC 2.4.3.6). Catalysed by N-acetyllactosaminide alpha-2,3-sialyltransferase (sialyltransferase 6): ST3GAL3 (100221242).
* CMP-N-acetylneuraminate + G13054 <=> CMP + G10982 (R09298, EC 2.4.3.1). Catalysed by beta-galactoside alpha-2,6-sialyltransferase (sialyltransferase 1): ST6GAL1 (100226346); beta-galactoside alpha-2,6-sialyltransferase (sialyltransferase 2): ST6GAL2 (100230425).
* UDP-D-galactose + G13053 <=> UDP + G13054 (R09299, EC 2.4.1.-). Catalysed by beta-1,4-galactosyltransferase 1: B4GALT1 (100223650); beta-1,4-galactosyltransferase 2: B4GALT2 (100230857); beta-1,4-galactosyltransferase 3: 100219809, B4GALT3 (100223491).
* UDP-N-acetyl-D-glucosamine + [Protein]-L-serine <=> UDP + G12573 (R09304, EC 2.4.1.255). Catalysed by protein O-GlcNAc transferase: OGT (100224237); EGF domain-specific O-GlcNAc transferase: EOGT (100225538).
* UDP-D-glucose + [Protein]-L-serine <=> UDP + G13051 (R09315, EC 2.4.1.376). Catalysed by EGF-domain serine glucosyl/xylosyltransferase: POGLUT1 (100217574).
* UDP-D-glucose + G13052 <=> UDP + G10981 (R09316, EC 2.4.1.-). Catalysed by UDP-glucose:O-linked fucose beta-1,3-glucosyltransferase: B3GLCT (100217612).
* UDP-D-xylose + G03532 <=> UDP + G10913 (R12637, EC 2.4.2.62). Catalysed by xylosyl alpha-1,3-xylosyltransferase: XXYLT1 (100221149).

Other genes on the map
* POFUT3 (100226632): peptide-O-fucosyltransferase [K09669; EC 2.4.1.221]
* POFUT4 (100227029): peptide-O-fucosyltransferase [K11257; EC 2.4.1.221]

The pathway described above: Other types of O-glycan biosynthesis - Taeniopygia guttata (zebra finch)
KEGG pathway tgu00514
Class: Metabolism > Glycan biosynthesis and metabolism
